A KEGG organism pathway
Organism: Rapeseed phyllody phytoplasma (Prokaryotes > Bacteria > Mycoplasmatota > Phytoplasma)
The steps and any description are KEGG's general ones. This genome's genes are matched to them by orthology.
Only part of this genome's gene assignments is listed here.

Genes
ligA (RP166_5520): DNA ligase (NAD+) [K01972; EC 6.5.1.2]
dnaE (RP166_6660): DNA polymerase III subunit alpha [K02337; EC 2.7.7.7]
dnaN (RP166_0020): DNA polymerase III subunit beta [K02338; EC 2.7.7.7]
holA (RP166_0200): DNA polymerase III subunit delta [K02340; EC 2.7.7.7]
dnaX (RP166_6930): DNA polymerase III subunit gamma/tau [K02343; EC 2.7.7.7]
uvrD (RP166_7240): ATP-dependent DNA helicase UvrD/PcrA/SRS2 [K03657; EC 5.6.2.4]
dam (RP166_0640): DNA adenine methylase [K06223; EC 2.1.1.72]

Name of this pathway: Mismatch repair - Rapeseed phyllody phytoplasma
KEGG pathway rphy03430
Class: Genetic Information Processing > Replication and repair

DNA mismatch repair (MMR) is a highly conserved biological pathway that plays a key role in maintaining genomic stability. MMR corrects DNA mismatches generated during DNA replication, thereby preventing mutations from becoming permanent in dividing cells. MMR also suppresses homologous recombination and was recently shown to play a role in DNA damage signaling. Defects in MMR are associated with genome-wide instability, predisposition to certain types of cancer including HNPCC, resistance to certain chemotherapeutic agents, and abnormalities in meiosis and sterility in mammalian systems. The Escherichia coli MMR pathway has been extensively studied and is well characterized. In E. coli, the mismatch-activated MutS-MutL-ATP complex licenses MutH to incise the nearest unmethylated GATC sequence. UvrD and an exonuclease generate a gap. This gap is filled by pol III and DNA ligase. The GATC sites are then methylated by Dam. Several human MMR proteins have been identified based on their homology to E. coli MMR proteins. These include human homologs of MutS and MutL. Although E. coli MutS and MutL proteins are homodimers, human MutS and MutL homologs are heterodimers. The role of hemimethylated dGATC sites as a signal for strand discrimination is not conserved from E. coli to human. Human MMR is presumed to be nick-directed in vivo, and is thought to discriminate daughter and template strands using a strand-specific nick.
